Organism: Chara braunii
Source: MapMan bin assignment (PLAZA 5.0)

Genes assigned to this bin (1):
- CBR_g41290

MapMan bin: Cell cycle organisation > DNA replication > elongation > single-stranded-DNA binding RPA complex > component RPA3
Identifier: 13.2.3.5.3
Parent bin: Cell cycle organisation > DNA replication > elongation > single-stranded-DNA binding RPA complex
